# Cell cycle > cytokinesis > cell-plate formation > alpha-Aurora kinase

Organism: Galdieria sulphuraria
Source: MapMan bin assignment (Mercator4 X4, Ensembl Plants 39)

Genes assigned to this bin (1):
- Gasu_00160 (serine/threonine protein kinase, aurora kinase)

Identifier: 13.4.2.1
Parent bin: Cell cycle > cytokinesis > cell-plate formation
